Erythropoietin activates Phosphoinositide-3-kinase (PI3K)

Organism: Canis familiaris
Source: Reactome R-CFA-9027276; GO: positive regulation of phosphatidylinositol 3-kinase/protein kinase B signal transduction (GO:0051897)

Inferred computationally, by protein orthology, from the curated human pathway; names of forms and residue numbers follow that pathway's proteins.

Evidence (PubMed): 12506011, 15149544, 25887776

Part of: Signaling by Erythropoietin

Steps, following the curated links (steps without a link are placed after those that make their inputs):

Step 1. EPO:phospho-EPOR:phospho-JAK2:LYN:IRS2 binds GAB1
Equation: GAB1 [cytosol] + EPO:p-8Y-EPOR:p-12Y-JAK2:LYN:IRS2 [plasma membrane] => EPO:p-8Y-EPOR:p-12Y-JAK2:LYN:IRS2:GAB1 [plasma membrane]
Where:
  EPO:p-8Y-EPOR:p-12Y-JAK2:LYN:IRS2 = complex of EPO, p-8Y-EPOR:p-12Y-JAK2:LYN:IRS2
  p-8Y-EPOR:p-12Y-JAK2:LYN:IRS2 = complex of 2 p-8Y-EPOR, 2 p-12Y-JAK2, 2 IRS2, 2 LYN
  p-8Y-EPOR: with O4'-phospho-L-tyrosine at 368, O4'-phospho-L-tyrosine at 426, O4'-phospho-L-tyrosine at 454, O4'-phospho-L-tyrosine at 456, O4'-phospho-L-tyrosine at 468, O4'-phospho-L-tyrosine at 485, O4'-phospho-L-tyrosine at 489, O4'-phospho-L-tyrosine at 504
  p-12Y-JAK2: with O4'-phospho-L-tyrosine at 868, O4'-phospho-L-tyrosine at 966, O4'-phospho-L-tyrosine at 972, O4'-phospho-L-tyrosine at 1008, O4'-phospho-L-tyrosine at 813, O4'-phospho-L-tyrosine at 119, O4'-phospho-L-tyrosine at 221, O4'-phospho-L-tyrosine at 372, O4'-phospho-L-tyrosine at 373, O4'-phospho-L-tyrosine at 570, O4'-phospho-L-tyrosine at 637, O4'-phospho-L-tyrosine at 1007
  EPO:p-8Y-EPOR:p-12Y-JAK2:LYN:IRS2:GAB1 = complex of GAB1, EPO:p-8Y-EPOR:p-12Y-JAK2:LYN:IRS2
Evidence (PubMed): 10455108, 15644415, 12506011

Step 2. JAK2 phosphorylates GAB1 in EPO:phospho-EPOR:phospho-JAK2:LYN:IRS2:GAB1
Equation: EPO:p-8Y-EPOR:p-12Y-JAK2:LYN:IRS2:GAB1 [plasma membrane] + ATP [cytosol] => EPO:p-8Y-EPOR:p-12Y-JAK2:LYN:IRS2:p-Y-GAB1 [plasma membrane] + ADP [cytosol]
Enzyme or catalyst: EPO:p-8Y-EPOR:p-12Y-JAK2:LYN:IRS2:GAB1 [plasma membrane], protein tyrosine kinase activity (active unit: p-12Y-JAK2) (EC 2.7.10.2)
Where:
  EPO:p-8Y-EPOR:p-12Y-JAK2:LYN:IRS2:p-Y-GAB1 = complex of p-Y-GAB1, EPO:p-8Y-EPOR:p-12Y-JAK2:LYN:IRS2
  p-Y-GAB1: with O4'-phospho-L-tyrosine
Evidence (PubMed): 10455108, 12506011, 19665053, 10194437
Followed by: step 3

Step 3. EPO:phospho-EPOR:phospho-JAK2:LYN:IRS2:phospho-GAB1 binds PI3K
Equation: PI3K alpha, gamma [cytosol] + EPO:p-8Y-EPOR:p-12Y-JAK2:LYN:IRS2:p-Y-GAB1 [plasma membrane] => EPO:p-8Y-EPOR:p-12Y-JAK2:LYN:IRS2:p-Y-GAB1:PI3K [plasma membrane]
Where:
  PI3K alpha, gamma = any of PIK3CA:PIK3R1, PIK3CB:PIK3R1, PIK3CD:PIK3R1, PIK3CG:PIK3R5
  PIK3CA:PIK3R1 = complex of PIK3CA, PIK3R1
  PIK3CB:PIK3R1 = complex of PIK3CB, PIK3R1
  PIK3CD:PIK3R1 = complex of PIK3CD, PIK3R1
  PIK3CG:PIK3R5 = complex of PIK3CG, PIK3R5
  EPO:p-8Y-EPOR:p-12Y-JAK2:LYN:IRS2:p-Y-GAB1:PI3K = complex of PI3K alpha, gamma, EPO:p-8Y-EPOR:p-12Y-JAK2:LYN:IRS2:p-Y-GAB1
Evidence (PubMed): 10455108, 12506011, 10194437
Followed by: step 6

Step 4. EPO:phospho-EPOR:phospho-JAK2:LYN:IRS2 phosphorylates IRS2
Equation: ATP [cytosol] + EPO:p-8Y-EPOR:p-12Y-JAK2:LYN:IRS2 [plasma membrane] => EPO:p-8Y-EPOR:p-12Y-JAK2:LYN:p-Y-IRS2 [plasma membrane] + ADP [cytosol]
Enzyme or catalyst: EPO:p-8Y-EPOR:p-12Y-JAK2:LYN:IRS2 [plasma membrane], protein tyrosine kinase activity (EC 2.7.10.2)
Where:
  EPO:p-8Y-EPOR:p-12Y-JAK2:LYN:p-Y-IRS2 = complex of p-8Y-EPOR:p-12Y-JAK2:LYN:p-Y-IRS2, EPO
  p-8Y-EPOR:p-12Y-JAK2:LYN:p-Y-IRS2 = complex of 2 p-8Y-EPOR, 2 p-12Y-JAK2, 2 p-Y-IRS2, 2 LYN
  p-Y-IRS2: with O4'-phospho-L-tyrosine
Evidence (PubMed): 9334184, 12506011
Followed by: step 5

Step 5. EPO:phospho-EPOR:phospho-JAK2:LYN:phospho-IRS2 binds PI3K
Equation: EPO:p-8Y-EPOR:p-12Y-JAK2:LYN:p-Y-IRS2 [plasma membrane] + PI3K alpha, gamma [cytosol] => EPO:p-8Y-EPOR:p-12Y-JAK2:LYN:p-Y-IRS2:PI3K [plasma membrane]
Where:
  EPO:p-8Y-EPOR:p-12Y-JAK2:LYN:p-Y-IRS2:PI3K = complex of EPO:p-8Y-EPOR:p-12Y-JAK2:LYN:p-Y-IRS2, PI3K alpha, gamma
Evidence (PubMed): 12506011, 11598010
Followed by: step 6

Step 6. EPOR-associated PI3K phosphorylates PIP2 to PIP3
Equation: ATP [cytosol] + PIP2 [plasma membrane] => PIP3 [plasma membrane] + ADP [cytosol]
Enzyme or catalyst: PI3K bound to EPOR [plasma membrane], 1-phosphatidylinositol-4,5-bisphosphate 3-kinase activity (active unit: PI3K alpha, gamma) (EC 2.7.1.153)
Where:
  PIP2 = 1-phosphatidyl-1D-myo-inositol 4,5-bisphosphate(5-)
  PIP3 = 1-phosphatidyl-1D-myo-inositol 3,4,5-trisphosphate(7-)
  PI3K bound to EPOR = any of EPO:p-8Y-EPOR:p-12Y-JAK2:LYN:IRS2:p-Y-GAB1:PI3K, EPO:p-8Y-EPOR:p-12Y-JAK2:LYN:p-Y-IRS2:PI3K, EPO:p-8Y-EPOR:p-12Y-JAK2:LYN:IRS2:PI3K
  EPO:p-8Y-EPOR:p-12Y-JAK2:LYN:IRS2:PI3K = complex of PI3K alpha, gamma, EPO:p-8Y-EPOR:p-12Y-JAK2:LYN:IRS2
Evidence (PubMed): 12506011, 15149544, 11598010

Members (12): EPOR, GAB1, IRS2, JAK2, LYN, PIK3CA, PIK3CB, PIK3CD, PIK3CG, PIK3R1, PIK3R5, epo